L-kynurenine degradation in Maribacter litoralis

Class: Amino-acid degradation. Proteins placed by automatic annotation (unreviewed entries).

Sub-pathway: L-alanine and anthranilate from L-kynurenine
Step 1 of 1: kynureninase (EC 3.7.1.3). Genes: kynU (MARI151_10570, A0A653N6S8)
  L-kynurenine + H2O = anthranilate + L-alanine + H(+) [RHEA:16813]
  3-hydroxy-L-kynurenine + H2O = 3-hydroxyanthranilate + L-alanine + H(+) [RHEA:25143]
